# Plant-pathogen interaction - Rhododendron vialii
KEGG pathway rvl04626
Organism: Rhododendron vialii (Eukaryotes > Plants > Eudicots > Heath family)
Genes are placed on KEGG's reference pathway by orthology. The organism may not use every step.
Class: Organismal Systems > Environmental adaptation

Interactions and regulation (reference wiring, genes placed by orthology):
131307684 [FLS2]/131312411 [FLS2] binds 131300935 [BAK1] group (131300935 [BAK1], 131308865 [BAK1], 131308869 [BAK1], 131315708 [BAK1]) and 131298471 [CNGC] group (131298471 [CNGC], 131300606 [CNGC], 131301356 [CNGC], 131302264 [CNGC], 131304858 [CNGC], 131314918 [CNGC], 131314921 [CNGC], 131320330 [CNGC], 131329353 [CNGC], 131330369 [CNGC], 131331087 [CNGC], 131331109 [CNGC], 131334563 [CNGC], 131335124 [CNGC], 131335316 [CNGC]).
Calcium cation activates 131304230 [CALM] group (131304230 [CALM], 131312497 [CALM], 131312498 [CALM], 131313489 [CALM], 131315915 [CALM], 131319168 [CALM], 131323225 [CALM], 131336278 [CALM], 131336285 [CALM], 131299952 [CML], 131299987 [CML], 131300060 [CML], 131300190 [CML], 131300774 [CML], 131300976 [CML], 131300989 [CML], 131301647 [CML], 131301941 [CML], 131303240 [CML], 131303307 [CML], 131303310 [CML], 131304300 [CML], 131307324 [CML], 131307677 [CML], 131311986 [CML], 131312636 [CML], 131314593 [CML], 131315958 [CML], 131318611 [CML], 131319124 [CML], 131319615 [CML], 131321892 [CML], 131322153 [CML], 131324226 [CML], 131324349 [CML], 131325815 [CML], 131326202 [CML], 131327615 [CML], 131331083 [CML], 131335620 [CML], 131335621 [CML], 131336111 [CML], 131336338 [CML], 131336557 [CML], 131336669 [CML]), 131298375 [CPK] group (131298375 [CPK], 131299046 [CPK], 131299986 [CPK], 131303814 [CPK], 131304323 [CPK], 131307279 [CPK], 131307432 [CPK], 131307478 [CPK], 131307837 [CPK], 131310888 [CPK], 131311547 [CPK], 131312561 [CPK], 131314578 [CPK], 131316200 [CPK], 131316637 [CPK], 131318562 [CPK], 131318862 [CPK], 131318998 [CPK], 131319854 [CPK], 131321024 [CPK], 131322133 [CPK], 131325516 [CPK], 131326024 [CPK], 131329883 [CPK], 131332334 [CPK], 131333952 [CPK], 131334821 [CPK], 131336577 [CPK]) and 131314990 [RBOH]/131326614 [RBOH]/131335282 [RBOH].
Calcium cation indirectly activates 131333316 [MPK4]/131333368 [MPK4] and 131318588 [MPK3]/131301398 [MPK6]/131316894 [MPK6].
131298375 [CPK] group activates 131314990 [RBOH]/131326614 [RBOH]/131335282 [RBOH] by phosphorylation.
131304230 [CALM] group activates 131319242 [NOA1].
131333316 [MPK4]/131333368 [MPK4] indirectly activates 131314249 [WRKY33]/131326102 [WRKY33]/131326111 [WRKY33].
131318588 [MPK3]/131301398 [MPK6]/131316894 [MPK6] indirectly activates 131333053 [WRKY22] group (131333053 [WRKY22], 131319669 [WRKY22], 131330623 [WRKY22], 131334637 [WRKY22]).
131307684 [FLS2]/131312411 [FLS2] activates 131307632 [MEKK1]/131308832 [MEKK1].
131307632 [MEKK1]/131308832 [MEKK1] indirectly activates 131333316 [MPK4]/131333368 [MPK4].
131307632 [MEKK1]/131308832 [MEKK1] activates 131327031 [MAP2K1] and 131309727 [MKK4_5]/131335568 [MKK4_5] by phosphorylation.
131309727 [MKK4_5]/131335568 [MKK4_5] activates 131318588 [MPK3]/131301398 [MPK6]/131316894 [MPK6] by phosphorylation.
131327031 [MAP2K1] activates 131333316 [MPK4]/131333368 [MPK4] by phosphorylation.
131327031 [MAP2K1] indirectly activates 131318588 [MPK3]/131301398 [MPK6]/131316894 [MPK6].
131299442 [RIN4] group (131299442 [RIN4], 131314417 [RIN4], 131315221 [RIN4], 131320138 [RIN4]) binds 131301547 [RPM1] group (131301547 [RPM1], 131301548 [RPM1], 131301549 [RPM1], 131310550 [RPM1], 131310562 [RPM1], 131310582 [RPM1], 131315865 [RPM1], 131315889 [RPM1], 131316062 [RPM1], 131316081 [RPM1], 131316206 [RPM1], 131316207 [RPM1], 131316208 [RPM1], 131316209 [RPM1], 131317139 [RPM1], 131317141 [RPM1], 131317143 [RPM1], 131317208 [RPM1], 131317212 [RPM1], 131317218 [RPM1], 131317219 [RPM1], 131318201 [RPM1], 131318206 [RPM1], 131318207 [RPM1], 131318208 [RPM1], 131318211 [RPM1], 131321899 [RPM1], 131332719 [RPM1], 131333809 [RPM1], 131333811 [RPM1], 131333812 [RPM1]).
131301547 [RPM1] group indirectly activates the complex of 131301635 [HSP90B] group (131301635 [HSP90B], 131328269 [HSP90B], 131329528 [HSP90B], 131334467 [HSP90B], 131319658 [HSP90A], 131321909 [HSP90A], 131329690 [HSP90A], 131334078 [HSP90A]) + 131299909 [SUGT1] group (131299909 [SUGT1], 131300262 [SUGT1], 131319675 [SUGT1], 131333148 [SUGT1]) + 131319342 [RAR1].
131299442 [RIN4] group activates 131306370 [RPS2] group (131306370 [RPS2], 131306371 [RPS2], 131307263 [RPS2], 131307266 [RPS2], 131307268 [RPS2], 131309338 [RPS2], 131311095 [RPS2], 131323317 [RPS2], 131329803 [RPS2]) by dissociation.
131306370 [RPS2] group indirectly activates the complex of 131301635 [HSP90B] group + 131299909 [SUGT1] group + 131319342 [RAR1].

Genes:
131298375: calcium-dependent protein kinase 28 [K13412; EC 2.7.11.1]
131299046: calcium-dependent protein kinase 17-like [K13412; EC 2.7.11.1]
131299986: calcium-dependent protein kinase 24-like [K13412; EC 2.7.11.1]
131303814: CDPK-related kinase 5-like [K13412; EC 2.7.11.1]
131304323: calcium-dependent protein kinase 28-like [K13412; EC 2.7.11.1]
131307279: CDPK-related kinase 5-like [K13412; EC 2.7.11.1]
131307432: calcium-dependent protein kinase 11 [K13412; EC 2.7.11.1]
131307478: CDPK-related kinase 3-like [K13412; EC 2.7.11.1]
131307837: calcium-dependent protein kinase 5 [K13412; EC 2.7.11.1]
131310888: calcium-dependent protein kinase 21-like [K13412; EC 2.7.11.1]
131311547: calcium-dependent protein kinase 10-like [K13412; EC 2.7.11.1]
131312561: calcium-dependent protein kinase 17-like [K13412; EC 2.7.11.1]
131314578: calcium-dependent protein kinase 7-like [K13412; EC 2.7.11.1]
131316200: calcium-dependent protein kinase 20-like [K13412; EC 2.7.11.1]
131316637: calcium-dependent protein kinase 24-like [K13412; EC 2.7.11.1]
131318562: calcium-dependent protein kinase 26-like isoform X1 [K13412; EC 2.7.11.1]
131318862: CDPK-related kinase 1-like isoform X1 [K13412; EC 2.7.11.1]
131318998: calcium-dependent protein kinase 7-like [K13412; EC 2.7.11.1]
131319854: CDPK-related kinase 4-like [K13412; EC 2.7.11.1]
131321024: calcium-dependent protein kinase 1-like [K13412; EC 2.7.11.1]
131322133: calcium-dependent protein kinase 8-like [K13412; EC 2.7.11.1]
131325516: calcium-dependent protein kinase 26-like [K13412; EC 2.7.11.1]
131326024: calcium-dependent protein kinase 13 [K13412; EC 2.7.11.1]
131329883: calcium-dependent protein kinase 29 isoform X1 [K13412; EC 2.7.11.1]
131332334: calcium-dependent protein kinase 1 isoform X1 [K13412; EC 2.7.11.1]
131333952: calcium-dependent protein kinase 8-like [K13412; EC 2.7.11.1]
131334821: calcium and calcium/calmodulin-dependent serine/threonine-protein kinase-like [K13412; EC 2.7.11.1]
131336577: CDPK-related protein kinase isoform X1 [K13412; EC 2.7.11.1]
131314990: respiratory burst oxidase homolog protein A [K13447; EC 1.6.3.-, 1.11.1.-]
131326614: respiratory burst oxidase homolog protein E [K13447; EC 1.6.3.-, 1.11.1.-]
131335282: respiratory burst oxidase homolog protein C [K13447; EC 1.6.3.-, 1.11.1.-]
131308312: cyclic nucleotide-gated ion channel 17-like [K27629]
131298471: probable cyclic nucleotide-gated ion channel 16 [K05391]
131300606: cyclic nucleotide-gated ion channel 1-like [K05391]
131301356: cyclic nucleotide-gated ion channel 1-like [K05391]
131302264: cyclic nucleotide-gated ion channel 2-like [K05391]
131304858: cyclic nucleotide-gated ion channel 18-like [K05391]
131314918: protein CNGC15b-like [K05391]
131314921: protein CNGC15b-like [K05391]
131320330: probable cyclic nucleotide-gated ion channel 5 isoform X1 [K05391]
131329353: cyclic nucleotide-gated ion channel 4 [K05391]
131330369: protein CNGC15b-like [K05391]
131331087: cyclic nucleotide-gated ion channel 1-like isoform X1 [K05391]
131331109: protein CNGC15b-like [K05391]
131334563: cyclic nucleotide-gated ion channel 1-like [K05391]
131335124: cyclic nucleotide-gated ion channel 2-like isoform X1 [K05391]
131335316: probable cyclic nucleotide-gated ion channel 5 [K05391]
131304230: probable calcium-binding protein CML46 [K02183]
131312497: calmodulin-7 [K02183]
131312498: calmodulin-7 [K02183]
131313489: calmodulin-like [K02183]
131315915: calcium-binding protein CP1-like [K02183]
131319168: calmodulin-7 [K02183]
131323225: calcium-binding protein CP1-like [K02183]
131336278: probable calcium-binding protein CML45 [K02183]
131336285: probable calcium-binding protein CML45 [K02183]
131299952: calmodulin-like protein 3 [K13448]
131299987: calmodulin-like protein 3 [K13448]
131300060: probable calcium-binding protein CML13 isoform X1 [K13448]
131300190: caltractin-like [K13448]
131300774: probable calcium-binding protein CML25 [K13448]
131300976: probable calcium-binding protein CML16 [K13448]
131300989: probable calcium-binding protein CML22 isoform X1 [K13448]
131301647: probable calcium-binding protein CML44 [K13448]
131301941: probable calcium-binding protein CML44 [K13448]
131303240: probable calcium-binding protein CML41 [K13448]
131303307: calcium-binding protein CML24-like [K13448]
131303310: polcalcin Che a 3-like [K13448]
131304300: calcium-binding protein CML38-like [K13448]
131307324: probable calcium-binding protein CML44 [K13448]
131307677: probable calcium-binding protein CML18 [K13448]
131311986: probable calcium-binding protein CML18 [K13448]
131312636: probable calcium-binding protein CML48 [K13448]
131314593: probable calcium-binding protein CML44 [K13448]
131315958: calmodulin-like protein 3 [K13448]
131318611: probable calcium-binding protein CML36 [K13448]
131319124: probable calcium-binding protein CML13 [K13448]
131319615: calmodulin-like protein 3 [K13448]
131321892: probable calcium-binding protein CML21 [K13448]
131322153: probable calcium-binding protein CML49 [K13448]
131324226: calmodulin-like protein 11 [K13448]
131324349: probable calcium-binding protein CML35 [K13448]
131325815: calmodulin-like protein 30 [K13448]
131326202: calcium-binding protein CAST [K13448]
131327615: calmodulin-like protein 30 [K13448]
131331083: probable calcium-binding protein CML41 [K13448]
131335620: polcalcin Bet v 4-like [K13448]
131335621: probable calcium-binding protein CML18 [K13448]
131336111: putative calcium-binding protein CML19 [K13448]
131336338: putative calcium-binding protein CML23 [K13448]
131336557: caltractin [K13448]
131336669: probable calcium-binding protein CML41 [K13448]
131319242: NO-associated protein 1, chloroplastic/mitochondrial isoform X1 [K13427]
131333316: mitogen-activated protein kinase homolog MMK2 [K20600; EC 2.7.11.24]
131333368: mitogen-activated protein kinase homolog MMK2-like [K20600; EC 2.7.11.24]
131307684: receptor kinase-like protein Xa21 isoform X1 [K13420; EC 2.7.11.1]
131312411: LRR receptor-like serine/threonine-protein kinase FLS2 [K13420; EC 2.7.11.1]
131300935: receptor-like protein 9DC3 isoform X1 [K13416; EC 2.7.10.1, 2.7.11.1]
131308865: BRASSINOSTEROID INSENSITIVE 1-associated receptor kinase 1-like isoform X1 [K13416; EC 2.7.10.1, 2.7.11.1]
131308869: BRASSINOSTEROID INSENSITIVE 1-associated receptor kinase 1-like [K13416; EC 2.7.10.1, 2.7.11.1]
131315708: BRASSINOSTEROID INSENSITIVE 1-associated receptor kinase 1-like [K13416; EC 2.7.10.1, 2.7.11.1]
131313600: elongation factor Tu, mitochondrial [K02358]
131316052: elongation factor Tu, mitochondrial-like [K02358]
131316242: elongation factor Tu, mitochondrial-like [K02358]
131335909: elongation factor TuB, chloroplastic [K02358]
131307632: mitogen-activated protein kinase kinase kinase 1-like [K13414; EC 2.7.11.25]
131308832: mitogen-activated protein kinase kinase kinase 1-like [K13414; EC 2.7.11.25]
131327031: mitogen-activated protein kinase kinase 6 [K04368; EC 2.7.12.2]
131309727: mitogen-activated protein kinase kinase 5-like [K13413; EC 2.7.12.2]
131335568: mitogen-activated protein kinase kinase 5 [K13413; EC 2.7.12.2]
131318588: mitogen-activated protein kinase 3 [K20536; EC 2.7.11.24]
131301398: mitogen-activated protein kinase homolog NTF4-like [K14512; EC 2.7.11.24]
131316894: mitogen-activated protein kinase homolog NTF4 [K14512; EC 2.7.11.24]
131314249: WRKY transcription factor WRKY24-like isoform X1 [K13424]
131326102: probable WRKY transcription factor 26 [K13424]
131326111: probable WRKY transcription factor 33 [K13424]
131319669: WRKY transcription factor 22 [K13425]
131330623: probable WRKY transcription factor 27 [K13425]
131334637: WRKY transcription factor 22 [K13425]
131333053: WRKY transcription factor 22-like [K13425, K13426]
131335381: glycerol kinase [K00864; EC 2.7.1.30]
131307150: pathogenesis-related protein PR-1 type-like [K13449]
131308645: pathogenesis-related protein PR-1 type-like [K13449]
131308646: pathogenesis-related leaf protein 4-like [K13449]
131308648: pathogenesis-related leaf protein 4-like [K13449]
131328003: pathogenesis-related protein 1A-like [K13449]
131316045: pathogenesis-related genes transcriptional activator PTI5-like [K13433]
131319099: pathogenesis-related genes transcriptional activator PTI6-like [K13434]
131300922: PTI1-like tyrosine-protein kinase 1 isoform X1 [K13436; EC 2.7.11.1]
131312912: pto-interacting protein 1-like [K13436; EC 2.7.11.1]
131316826: PTI1-like tyrosine-protein kinase 3 [K13436; EC 2.7.11.1]
131323165: pto-interacting protein 1 [K13436; EC 2.7.11.1]
131299442: RPM1-interacting protein 4-like isoform X1 [K13456]
131314417: RPM1-interacting protein 4-like isoform X1 [K13456]
131315221: RPM1-interacting protein 4-like [K13456]
131320138: RPM1-interacting protein 4 [K13456]
131301547: disease resistance protein RPM1-like [K13457]
131301548: disease resistance protein RPM1-like [K13457]
131301549: disease resistance protein RPM1-like [K13457]
131310550: disease resistance protein RPM1-like [K13457]
131310562: disease resistance protein RPM1-like [K13457]
131310582: disease resistance protein RPM1-like isoform X1 [K13457]
131315865: disease resistance protein RPM1-like [K13457]
131315889: disease resistance protein RPM1-like [K13457]
131316062: disease resistance protein RPM1-like [K13457]
131316081: disease resistance protein RPM1-like [K13457]
131316206: disease resistance protein RPM1-like isoform X1 [K13457]
131316207: disease resistance protein RPM1-like [K13457]
131316208: disease resistance protein RPM1-like [K13457]
131316209: disease resistance protein RPM1-like [K13457]
131317139: disease resistance protein RPM1-like [K13457]
131317141: disease resistance protein RPM1-like [K13457]
131317143: disease resistance protein RPM1-like [K13457]
131317208: disease resistance protein RPM1-like [K13457]
131317212: LOW QUALITY PROTEIN: disease resistance protein RPM1-like [K13457]
131317218: disease resistance protein RPM1-like [K13457]
131317219: disease resistance protein RPM1-like [K13457]
131318201: disease resistance protein RPM1-like [K13457]
131318206: disease resistance protein RPM1-like [K13457]
131318207: disease resistance protein RPM1-like [K13457]
131318208: disease resistance protein RPM1-like [K13457]
131318211: disease resistance protein RPM1-like [K13457]
131321899: disease resistance protein RPM1-like [K13457]
131332719: disease resistance protein RPM1-like [K13457]
131333809: disease resistance protein RPM1-like [K13457]
131333811: disease resistance protein RPM1-like [K13457]
131333812: disease resistance protein RPM1-like [K13457]
131319342: cysteine and histidine-rich domain-containing protein RAR1 [K13458]
131299909: protein SGT1 homolog A-like [K12795]
131300262: protein SGT1 homolog [K12795]
131319675: protein SGT1 homolog [K12795]
131333148: protein SGT1 homolog B [K12795]
131301635: heat shock protein 90-5, chloroplastic [K09487]
131328269: heat shock protein 90-6, mitochondrial [K09487]
131329528: heat shock protein 90-6, mitochondrial-like [K09487]
131334467: endoplasmin homolog [K09487]
131319658: heat shock protein 83 [K04079]
131321909: heat shock cognate protein 80 [K04079]
131329690: heat shock protein 90-2 [K04079]
131334078: heat shock protein 83-like [K04079]
131306370: disease resistance protein At4g27190-like isoform X1 [K13459]
131306371: probable disease resistance protein At1g61300 [K13459]
131307263: disease resistance protein At4g27190-like isoform X1 [K13459]
131307266: disease resistance protein At4g27190-like isoform X1 [K13459]
131307268: disease resistance protein RPS5-like [K13459]
131309338: disease resistance protein RFL1-like [K13459]
131311095: probable disease resistance protein At5g43730 isoform X1 [K13459]
131323317: probable disease resistance protein At4g27220 [K13459]
131329803: putative disease resistance protein At4g10780 isoform X1 [K13459]
131303895: probable serine/threonine-protein kinase PBL7 [K13430; EC 2.7.11.1]
131310848: serine/threonine-protein kinase PBS1-like isoform X1 [K13430; EC 2.7.11.1]
131310953: serine/threonine-protein kinase PBS1-like [K13430; EC 2.7.11.1]
131298992: protein EDS1L-like [K18875]
131298993: protein EDS1L-like [K18875]
131300288: probable cysteine protease RD19D [K01373; EC 3.4.22.41]
131325166: probable cysteine protease RD19B [K01373; EC 3.4.22.41]
131330958: cysteine proteinase 15A-like [K01373; EC 3.4.22.41]
131299876: 3-ketoacyl-CoA synthase 6-like [K15397; EC 2.3.1.199]
131300525: 3-ketoacyl-CoA synthase 19 [K15397; EC 2.3.1.199]
131300876: 3-ketoacyl-CoA synthase 6-like [K15397; EC 2.3.1.199]
131306547: 3-ketoacyl-CoA synthase 17-like [K15397; EC 2.3.1.199]
131307933: 3-ketoacyl-CoA synthase 4-like [K15397; EC 2.3.1.199]
131310788: 3-ketoacyl-CoA synthase 6-like isoform X1 [K15397; EC 2.3.1.199]
131314555: 3-ketoacyl-CoA synthase 10 [K15397; EC 2.3.1.199]
131314802: 3-ketoacyl-CoA synthase 12-like [K15397; EC 2.3.1.199]
131316162: probable 3-ketoacyl-CoA synthase 21 [K15397; EC 2.3.1.199]
131318189: 3-ketoacyl-CoA synthase 11-like [K15397; EC 2.3.1.199]
131318190: 3-ketoacyl-CoA synthase 11-like [K15397; EC 2.3.1.199]
131322048: 3-ketoacyl-CoA synthase 2-like [K15397; EC 2.3.1.199]
131322057: 3-ketoacyl-CoA synthase 20-like [K15397; EC 2.3.1.199]
131324220: 3-ketoacyl-CoA synthase 11-like [K15397; EC 2.3.1.199]
131331029: 3-ketoacyl-CoA synthase 4 [K15397; EC 2.3.1.199]
131332527: 3-ketoacyl-CoA synthase 4-like [K15397; EC 2.3.1.199]
131333092: 3-ketoacyl-CoA synthase 1 [K15397; EC 2.3.1.199]
131333105: 3-ketoacyl-CoA synthase 11-like [K15397; EC 2.3.1.199]
131335823: 3-ketoacyl-CoA synthase 6 [K15397; EC 2.3.1.199]
131328924: WRKY transcription factor SUSIBA2 [K18834]
131321869: probable WRKY transcription factor 2 isoform X1 [K18835]
131327251: probable WRKY transcription factor 33 isoform X1 [K18835]
131329688: probable WRKY transcription factor 2 isoform X1 [K18835]
131301209: receptor-like protein EIX2 [K13466]
131301210: receptor-like protein EIX2 [K13466]
131302868: receptor-like protein EIX2 [K13466]
131304402: receptor-like protein EIX2 [K13466]
131304404: receptor-like protein EIX2 [K13466]
131319585: receptor-like protein EIX2 [K13466]
131319595: receptor-like protein EIX1 [K13466]
131320696: receptor-like protein EIX1 [K13466]
131321262: receptor-like protein EIX2 [K13466]
131321263: receptor-like protein EIX1 [K13466]
131321264: receptor-like protein EIX1 [K13466]
131321266: receptor-like protein EIX1 [K13466]
131327047: receptor-like protein EIX2 isoform X1 [K13466]
131327048: receptor-like protein EIX1 [K13466]
131327050: receptor-like protein EIX2 [K13466]
131327173: receptor-like protein EIX2 [K13466]
131327854: receptor-like protein EIX2 [K13466]
131327855: receptor-like protein EIX2 [K13466]
131327856: receptor-like protein EIX1 [K13466]
131323023: lysM domain receptor-like kinase 3 isoform X1 [K13429]
131323026: lysM domain receptor-like kinase 3 [K13429]
131323027: lysM domain receptor-like kinase 3 [K13429]
131330708: lysM domain receptor-like kinase 3 [K13429]
